Pathway: Pentose phosphate pathway - Lacticaseibacillus styriensis
KEGG pathway lsb00030
Organism: Lacticaseibacillus styriensis (Prokaryotes > Bacteria > Bacilli > Lacticaseibacillus)
Derived from the reference map by orthology, which does not show that the pathway is active here.
Only part of this genome's gene assignments is listed here.
Class: Metabolism > Carbohydrate metabolism

The pentose phosphate pathway is a process of glucose turnover that produces NADPH as reducing equivalents and pentoses as essential parts of nucleotides. There are two different phases in the pathway. One is irreversible oxidative phase in which glucose-6P is converted to ribulose-5P by oxidative decarboxylation, and NADPH is generated. The other is reversible non-oxidative phase in which phosphorylated sugars are interconverted to generate xylulose-5P, ribulose-5P, and ribose-5P. Phosphoribosyl pyrophosphate (PRPP) formed from ribose-5P is an activated compound used in the biosynthesis of histidine and purine/pyrimidine nucleotides. This pathway map also shows the Entner-Doudoroff pathway where 6-P-gluconate is dehydrated and then cleaved into pyruvate and glyceraldehyde-3P.

Pentose phosphate pathway, non-oxidative phase, fructose-6P => ribose-5P (module M00007, complete in this genome)
1. D-Fructose 6-phosphate + D-Glyceraldehyde 3-phosphate <=> D-Erythrose 4-phosphate + D-Xylulose 5-phosphate (R01067, EC 2.2.1.1). Catalysed by transketolase: LACSTY_000378.
2. D-Erythrose 4-phosphate + D-Fructose 6-phosphate <=> Sedoheptulose 7-phosphate + D-Glyceraldehyde 3-phosphate. Sedoheptulose 7-phosphate + D-Glyceraldehyde 3-phosphate <=> D-Erythrose 4-phosphate + D-Fructose 6-phosphate (R08575, EC 2.2.1.2). Catalysed by transaldolase: fsa (LACSTY_000372).
3. Sedoheptulose 7-phosphate + D-Glyceraldehyde 3-phosphate <=> D-Ribose 5-phosphate + D-Xylulose 5-phosphate (R01641, EC 2.2.1.1). Catalysed by transketolase: LACSTY_000378.
4. D-Xylulose 5-phosphate <=> D-Ribulose 5-phosphate. Reaction R01529.
5. D-Ribulose 5-phosphate <=> D-Ribose 5-phosphate. D-Ribose 5-phosphate <=> D-Ribulose 5-phosphate (R01056, EC 5.3.1.6). Catalysed by ribose 5-phosphate isomerase A: rpiA (LACSTY_002656).

Formaldehyde assimilation, ribulose monophosphate pathway (module M00345, complete in this genome)
1. D-Ribulose 5-phosphate + Formaldehyde <=> D-arabino-Hex-3-ulose 6-phosphate. Reaction R05338.
2. D-arabino-Hex-3-ulose 6-phosphate <=> D-Fructose 6-phosphate (R05339, EC 5.3.1.27). Catalysed by 6-phospho-3-hexuloisomerase: hxlB (LACSTY_002812).
3. D-Fructose 6-phosphate => D-Fructose 1,6-bisphosphate. ATP + D-Fructose 6-phosphate <=> ADP + D-Fructose 1,6-bisphosphate (R00756, EC 2.7.1.11). Catalysed by 6-phosphofructokinase 1: pfkA (LACSTY_001346).
4. D-Fructose 1,6-bisphosphate <=> D-Glyceraldehyde 3-phosphate. D-Fructose 1,6-bisphosphate <=> Glycerone phosphate + D-Glyceraldehyde 3-phosphate (R01068, EC 4.1.2.13). Catalysed by fructose-bisphosphate aldolase, class II: fba (LACSTY_000452).

Pentose phosphate pathway (Pentose phosphate cycle) (module M00004, partly present)
1. beta-D-Glucose 6-phosphate => D-Glucono-1,5-lactone 6-phosphate. beta-D-Glucose 6-phosphate + NADP+ <=> D-Glucono-1,5-lactone 6-phosphate + NADPH + H+ (R02736, EC 1.1.1.363, 1.1.1.49). Catalysed by glucose-6-phosphate 1-dehydrogenase: zwf (LACSTY_000668). Alternatively: beta-D-Glucose 6-phosphate + NAD+ <=> D-Glucono-1,5-lactone 6-phosphate + NADH + H+ (R10907, EC 1.1.1.363). Catalysed by glucose-6-phosphate 1-dehydrogenase: zwf.
2. D-Glucono-1,5-lactone 6-phosphate => 6-Phospho-D-gluconate. Reaction R02035.
3. 6-Phospho-D-gluconate => D-Ribulose 5-phosphate. 6-Phospho-D-gluconate + NADP+ <=> D-Ribulose 5-phosphate + CO2 + NADPH + H+ (R01528, EC 1.1.1.44). Catalysed by 6-phosphogluconate dehydrogenase: gnd (LACSTY_000235), gndA (LACSTY_001637). Alternatively: 6-Phospho-D-gluconate + NAD+ <=> D-Ribulose 5-phosphate + CO2 + NADH + H+ (R10221, EC 1.1.1.343). Catalysed by 6-phosphogluconate dehydrogenase: gnd, gndA.
4. D-Ribulose 5-phosphate <=> D-Xylulose 5-phosphate. Reaction R01529.
5. From the product of step 3: D-Ribulose 5-phosphate <=> D-Ribose 5-phosphate. Reaction R01056 (rpiA), as in step 5 of module M00007.
6. D-Ribose 5-phosphate + D-Xylulose 5-phosphate <=> Sedoheptulose 7-phosphate + D-Glyceraldehyde 3-phosphate. Reaction R01641 (LACSTY_000378), as in step 3 of module M00007.
7. Sedoheptulose 7-phosphate + D-Glyceraldehyde 3-phosphate <=> D-Erythrose 4-phosphate + D-Fructose 6-phosphate. Reaction R08575 (fsa), as in step 2 of module M00007.
8. D-Erythrose 4-phosphate + D-Xylulose 5-phosphate <=> D-Fructose 6-phosphate + D-Glyceraldehyde 3-phosphate. Reaction R01067 (LACSTY_000378), as in step 1 of module M00007.
9. D-Fructose 6-phosphate <=> alpha-D-Glucose 6-phosphate. Reaction R13199.
10. alpha-D-Glucose 6-phosphate <=> beta-D-Glucose 6-phosphate. Reaction R02739.

Further reactions
D-Fructose 1,6-bisphosphate => D-Fructose 6-phosphate. D-Fructose 1,6-bisphosphate + H2O <=> D-Fructose 6-phosphate + Orthophosphate (R00762, EC 3.1.3.11). Catalysed by fructose-1,6-bisphosphatase III: LACSTY_001938.
D-Gluconic acid => 6-Phospho-D-gluconate. ATP + D-Gluconic acid <=> ADP + 6-Phospho-D-gluconate (R01737, EC 2.7.1.12). Catalysed by gluconokinase: gntK (LACSTY_000236).
D-Ribose <=> D-Ribose 5-phosphate. ATP + D-Ribose <=> ADP + D-Ribose 5-phosphate (R01051, EC 2.7.1.15). Catalysed by ribokinase: rbsK (LACSTY_000325).
2-Deoxy-D-ribose 5-phosphate <=> D-Glyceraldehyde 3-phosphate. 2-Deoxy-D-ribose 5-phosphate <=> D-Glyceraldehyde 3-phosphate + Acetaldehyde (R01066, EC 4.1.2.4). Catalysed by deoxyribose-phosphate aldolase: deoC (LACSTY_000269).
Deoxyribose <=> 2-Deoxy-D-ribose 5-phosphate. 2-Deoxy-D-ribose 5-phosphate + ADP <=> Deoxyribose + ATP (R02750, EC 2.7.1.15). Catalysed by ribokinase: rbsK.

Modules complete in this genome
Formaldehyde assimilation, ribulose monophosphate pathway (M00345)
Pentose phosphate pathway, non-oxidative phase, fructose-6P => ribose-5P (M00007)
Pentose phosphate pathway, archaea, fructose-6P => ribose-5P (M00580)
